Gluconeogenesis in Roseateles depolymerans

Class: Carbohydrate biosynthesis. Proteins placed by automatic annotation (unreviewed entries).

Member: phosphoenolpyruvate carboxykinase (GTP) (EC 4.1.1.32). Genes: pckG (RD2015_196, A0A0U3M7Y1)
  oxaloacetate + GTP = phosphoenolpyruvate + GDP + CO2 [RHEA:10388]
Member: pyruvate, water dikinase (EC 2.7.9.2). Genes: RD2015_1523 (A0A0U3CB77)
  pyruvate + ATP + H2O = phosphoenolpyruvate + AMP + phosphate + 2 H(+) [RHEA:11364]
Member: glucose-6-phosphate isomerase (EC 5.3.1.9). Genes: pgi (RD2015_994, A0A0U3NAC8)
  alpha-D-glucose 6-phosphate = beta-D-fructose 6-phosphate [RHEA:11816]
Member: triose-phosphate isomerase (EC 5.3.1.1). Genes: tpiA (RD2015_3010, A0A0U3NGC2)
  D-glyceraldehyde 3-phosphate = dihydroxyacetone phosphate [RHEA:18585]
